Glycerol degradation via glycerol kinase pathway in Sutterella parvirubra YIT 11816

Class: Polyol metabolism. Proteins placed by automatic annotation (unreviewed entries).

Sub-pathway: sn-glycerol 3-phosphate from glycerol
Step 1 of 1: glycerol kinase (EC 2.7.1.30). Genes: glpK (HMPREF9440_02016, H3KGX7)
  glycerol + ATP = sn-glycerol 3-phosphate + ADP + H(+) [RHEA:21644]
